# Lipopolysaccharide biosynthesis - Vibrio cholerae O1 O395
KEGG pathway vcr00540
Organism: Vibrio cholerae O1 O395 (Prokaryotes > Bacteria > other Gammaproteobacteria > Vibrio)
Projected from a reference pathway through KEGG orthologs, so not all of it need apply to this organism.
Class: Metabolism > Glycan biosynthesis and metabolism

[KDO2-lipid A biosynthesis, Raetz pathway, LpxL-LpxM type (module M00060, complete in this genome)]
(1) UDP-N-acetyl-alpha-D-glucosamine => UDP-3-O-(3-hydroxytetradecanoyl)-N-acetylglucosamine. (3R)-3-Hydroxytetradecanoyl-[acyl-carrier protein] + UDP-N-acetyl-alpha-D-glucosamine <=> Acyl-carrier protein + UDP-3-O-(3-hydroxytetradecanoyl)-N-acetylglucosamine (R04567, EC 2.3.1.129). Catalysed by UDP-N-acetylglucosamine acyltransferase: lpxA (VC395_2364).
(2) UDP-3-O-(3-hydroxytetradecanoyl)-N-acetylglucosamine => UDP-3-O-(3-hydroxytetradecanoyl)-D-glucosamine. UDP-3-O-(3-hydroxytetradecanoyl)-N-acetylglucosamine + H2O <=> UDP-3-O-(3-hydroxytetradecanoyl)-D-glucosamine + Acetate (R04587, EC 3.5.1.108). Catalysed by UDP-3-O-[3-hydroxymyristoyl] N-acetylglucosamine deacetylase: envA (VC395_2511).
(3) UDP-3-O-(3-hydroxytetradecanoyl)-D-glucosamine => UDP-2,3-bis(3-hydroxytetradecanoyl)glucosamine. UDP-3-O-(3-hydroxytetradecanoyl)-D-glucosamine + (3R)-3-Hydroxytetradecanoyl-[acyl-carrier protein] <=> UDP-2,3-bis(3-hydroxytetradecanoyl)glucosamine + Acyl-carrier protein (R04550, EC 2.3.1.191). Catalysed by UDP-3-O-[3-hydroxymyristoyl] glucosamine N-acyltransferase: lpxD (VC395_2366).
(4) UDP-2,3-bis(3-hydroxytetradecanoyl)glucosamine => Lipid X. UDP-2,3-bis(3-hydroxytetradecanoyl)glucosamine + H2O <=> UMP + Lipid X (R04549, EC 3.6.1.54). Catalysed by UDP-2,3-diacylglucosamine hydrolase: VC395_1965.
(5) UDP-2,3-bis(3-hydroxytetradecanoyl)glucosamine + Lipid X => Lipid A disaccharide. UDP-2,3-bis(3-hydroxytetradecanoyl)glucosamine + Lipid X <=> UDP + Lipid A disaccharide (R04606, EC 2.4.1.182). Catalysed by lipid-A-disaccharide synthase: lpxB (VC395_2363).
(6) Lipid A disaccharide => 2,3,2'3'-Tetrakis(3-hydroxytetradecanoyl)-D-glucosaminyl-1,6-beta-D-glucosamine 1,4'-bisphosphate. ATP + Lipid A disaccharide <=> ADP + 2,3,2'3'-Tetrakis(3-hydroxytetradecanoyl)-D-glucosaminyl-1,6-beta-D-glucosamine 1,4'-bisphosphate (R04657, EC 2.7.1.130). Catalysed by tetraacyldisaccharide 4'-kinase: lpxK (VC395_1992).
(7) 2,3,2'3'-Tetrakis(3-hydroxytetradecanoyl)-D-glucosaminyl-1,6-beta-D-glucosamine 1,4'-bisphosphate => 3-Deoxy-D-manno-octulosonyl-lipid IV(A). 2,3,2'3'-Tetrakis(3-hydroxytetradecanoyl)-D-glucosaminyl-1,6-beta-D-glucosamine 1,4'-bisphosphate + CMP-3-deoxy-D-manno-octulosonate <=> 3-Deoxy-D-manno-octulosonyl-lipid IV(A) + CMP (R04658, EC 2.4.99.12). Catalysed by 3-deoxy-D-manno-octulosonic-acid transferase: kdtA (VC395_0265).
(8) 3-Deoxy-D-manno-octulosonyl-lipid IV(A) => KDO2-lipid IVA. 3-Deoxy-D-manno-octulosonyl-lipid IV(A) + CMP-3-deoxy-D-manno-octulosonate <=> KDO2-lipid IVA + CMP (R05074, EC 2.4.99.13). Catalysed by 3-deoxy-D-manno-octulosonic-acid transferase: kdtA.
(9) KDO2-lipid IVA => Lauroyl-KDO2-lipid IV(A). Dodecanoyl-[acyl-carrier protein] + KDO2-lipid IVA <=> Lauroyl-KDO2-lipid IV(A) + Acyl-carrier protein (R05146, EC 2.3.1.241). Catalysed by Kdo2-lipid IVA lauroyltransferase/acyltransferase: htrB (VC395_0245).
(10) Lauroyl-KDO2-lipid IV(A) => KDO2-lipid A. Tetradecanoyl-[acp] + Lauroyl-KDO2-lipid IV(A) <=> KDO2-lipid A + Acyl-carrier protein (R05075, EC 2.3.1.243). Catalysed by lauroyl-Kdo2-lipid IVA myristoyltransferase: msbB (VC395_0244).

[Further reactions]
4'-Dephosphorylated 1-PEtN-KDO-lipid A => H. pylori KDO-lipid A. 4'-Dephosphorylated 1-PEtN-KDO-lipid A + H2O <=> H. pylori KDO-lipid A + (R)-3-(Tetradecanoyloxy)hexadecanoic acid (R12204, EC 3.1.1.-). Catalysed by lipid A 3-O-deacylase: VC395_1982.
3-Deoxy-D-manno-octulosonyl-lipid IV(A) => 4-O-Phospho-alpha-Kdo-(2->6)-lipid IVA. 3-Deoxy-D-manno-octulosonyl-lipid IV(A) + ATP <=> 4-O-Phospho-alpha-Kdo-(2->6)-lipid IVA + ADP (R09767, EC 2.7.1.166). Catalysed by 3-deoxy-D-manno-octulosonic acid kinase: VC395_0259.
(9Z)-Hexadec-9-enoyl-KDO2-lipid IV(A) => Palmitoleoyl-myristoyl-KDO2-lipid A. Tetradecanoyl-[acp] + (9Z)-Hexadec-9-enoyl-KDO2-lipid IV(A) <=> Palmitoleoyl-myristoyl-KDO2-lipid A + Acyl-carrier protein (R12197, EC 2.3.1.243). Catalysed by lauroyl-Kdo2-lipid IVA myristoyltransferase: msbB.
KDO2-lipid A => 3'-O-Deacylated KDO2-lipid A. KDO2-lipid A + H2O <=> 3'-O-Deacylated KDO2-lipid A + (R)-3-(Tetradecanoyloxy)tetradecanoic acid (R12196, EC 3.1.1.-). Catalysed by lipid A 3-O-deacylase: VC395_1982.
Octadecanoyl-[acyl-carrier protein] + H. pylori KDO2-lipid IVA <=> Stearoyl-KDO2-lipid IVA + Acyl-carrier protein (R12193, EC 2.3.1.-). Catalysed by Kdo2-lipid IVA lauroyltransferase/acyltransferase: htrB.
3-Deoxy-D-manno-octulosonyl-lipid IV(A) + CMP-3-deoxy-D-manno-octulosonate <=> Di[3-deoxy-D-manno-octulosonyl]-lipid IV(A) + CMP (R06285, EC 2.4.99.13). Catalysed by 3-deoxy-D-manno-octulosonic-acid transferase: kdtA.

[Other genes on the map]
rfaF (VC395_0268): ADP-heptose--LPS heptosyltransferase II [K02843; EC 2.4.99.24]
VC395_0269: conserved hypothetical protein [K02847; EC 2.4.99.26]

[Modules complete in this genome]
KDO2-lipid A biosynthesis, Raetz pathway, LpxL-LpxM type (M00060)
